Carbohydrate-active enzymes of one genome, by CAZy family (locus or protein name [GenBank protein]).
Glycoside Hydrolases (GH) in 9 proteins; GlycosylTransferases (GT) in 27 proteins; Carbohydrate Esterases (CE) in 4 proteins; Carbohydrate-Binding Modules (CBM) in 12 proteins

GH15 (1): ACPV0M_05170 [XRN42244.1]
GH18 (2): ACPV0M_11420 [XRN41088.1]; ACPV0M_07035 [XRN40299.1]
GH23 (1): ACPV0M_05955 [XRN42387.1]
GH57 (1): ACPV0M_05180 [XRN42246.1]
GH130 (2): ACPV0M_08480 [XRN40556.1]; ACPV0M_08465 [XRN40555.1]
GH133 (1): ACPV0M_09250 [XRN40694.1]
GHnc (1): ACPV0M_08510 [XRN40562.1]
GT2 (12): ACPV0M_11000 [XRN41006.1]; ACPV0M_04785 [XRN42486.1]; ACPV0M_10925 (fragment) [XRN40991.1]; ACPV0M_09710 [XRN40781.1]; ACPV0M_01850 [XRN41642.1]; ACPV0M_01550 [XRN41587.1]; ACPV0M_01555 [XRN41588.1]; ACPV0M_10960 [XRN40998.1]; ACPV0M_10955 [XRN40997.1]; ACPV0M_10950 [XRN40996.1]; ACPV0M_10990 [XRN41004.1]; ACPV0M_10945 [XRN40995.1]
GT2+GT2 (1): ACPV0M_10995 [XRN41005.1]
GT2+GT4+GT2 (1): ACPV0M_01520 [XRN41582.1]
GT4 (6): ACPV0M_05190 [XRN42248.1]; ACPV0M_00340 (fragment) [XRN41370.1]; ACPV0M_04845 [XRN42184.1]; ACPV0M_08485 (fragment) [XRN40557.1]; ACPV0M_04965 [XRN42208.1]; ACPV0M_08460 [XRN40554.1]
GT5 (1): ACPV0M_05490 (GlgA) [XRN42304.1]
GT26 (1): ACPV0M_09660 [XRN40771.1]
GT28 (1): ACPV0M_06075 (MurG) [XRN42409.1]
GT51 (1): ACPV0M_05735 [XRN42348.1]
GT119 (2): ACPV0M_06195 (RodA) [XRN42429.1]; ACPV0M_06080 (SpovE) [XRN42500.1]
CE4 (4): ACPV0M_10125 [XRN40855.1]; ACPV0M_03690 [XRN41972.1]; ACPV0M_12495 (PdaA) [XRN41278.1]; ACPV0M_05905 (PdaB) [XRN42379.1]
CBM50 (7): ACPV0M_11440 [XRN41092.1]; ACPV0M_09590 [XRN40758.1]; ACPV0M_03440 [XRN41926.1]; ACPV0M_11020 [XRN41010.1]; ACPV0M_07775 [XRN40433.1]; ACPV0M_07760 [XRN40430.1]; ACPV0M_10270 [XRN40882.1]
CBM50+CBM50 (4): ACPV0M_04895 [XRN42194.1]; ACPV0M_07525 [XRN40385.1]; ACPV0M_10065 [XRN40844.1]; ACPV0M_07415 [XRN40366.1]
CBMnc (1): ACPV0M_04440 [XRN42108.1]

The entry described above is Desulforudis sp. Tu-874.